3-deoxy-D-manno-octulosonate biosynthesis in Edaphosphingomonas fennica

Class: Carbohydrate biosynthesis. Proteins placed by automatic annotation (unreviewed entries).

Sub-pathway: 3-deoxy-D-manno-octulosonate from D-ribulose 5-phosphate
Step 2 of 3: 3-deoxy-8-phosphooctulonate synthase (EC 2.5.1.55). Genes: kdsA (CV103_14905, A0A2T4HS12)
  D-arabinose 5-phosphate + phosphoenolpyruvate + H2O = 3-deoxy-alpha-D-manno-2-octulosonate-8-phosphate + phosphate [RHEA:14053]
